# Terpenoid backbone biosynthesis - Serratia nematodiphila
KEGG pathway snem00900
Organism: Serratia nematodiphila (Prokaryotes > Bacteria > Enterobacteria > Serratia)
Derived from the reference map by orthology, which does not show that the pathway is active here.
Class: Metabolism > Metabolism of terpenoids and polyketides

## C5 isoprenoid biosynthesis, non-mevalonate pathway (module M00096, complete in this genome)
Step 1: D-Glyceraldehyde 3-phosphate + Pyruvate <=> 1-Deoxy-D-xylulose 5-phosphate. Pyruvate + D-Glyceraldehyde 3-phosphate <=> 1-Deoxy-D-xylulose 5-phosphate + CO2 (R05636, EC 2.2.1.7). Catalysed by 1-deoxy-D-xylulose-5-phosphate synthase: dxs (NLX84_05000).
Step 2: 1-Deoxy-D-xylulose 5-phosphate => 2-C-Methyl-D-erythritol 4-phosphate. 2-C-Methyl-D-erythritol 4-phosphate + NADP+ <=> 1-Deoxy-D-xylulose 5-phosphate + NADPH + H+ (R05688, EC 1.1.1.267). Catalysed by 1-deoxy-D-xylulose-5-phosphate reductoisomerase: ispC (NLX84_19660).
Step 3: 2-C-Methyl-D-erythritol 4-phosphate => 4-(Cytidine 5'-diphospho)-2-C-methyl-D-erythritol. 2-C-Methyl-D-erythritol 4-phosphate + CTP <=> 4-(Cytidine 5'-diphospho)-2-C-methyl-D-erythritol + Diphosphate (R05633, EC 2.7.7.60). Catalysed by 2-C-methyl-D-erythritol 4-phosphate cytidylyltransferase: ispD (NLX84_03770).
Step 4: 4-(Cytidine 5'-diphospho)-2-C-methyl-D-erythritol => 2-Phospho-4-(cytidine 5'-diphospho)-2-C-methyl-D-erythritol. 4-(Cytidine 5'-diphospho)-2-C-methyl-D-erythritol + ATP <=> 2-Phospho-4-(cytidine 5'-diphospho)-2-C-methyl-D-erythritol + ADP (R05634, EC 2.7.1.148). Catalysed by 4-diphosphocytidyl-2-C-methyl-D-erythritol kinase: ispE (NLX84_10125).
Step 5: 2-Phospho-4-(cytidine 5'-diphospho)-2-C-methyl-D-erythritol => 2-C-Methyl-D-erythritol 2,4-cyclodiphosphate. 2-Phospho-4-(cytidine 5'-diphospho)-2-C-methyl-D-erythritol <=> 2-C-Methyl-D-erythritol 2,4-cyclodiphosphate + CMP (R05637, EC 4.6.1.12). Catalysed by 2-C-methyl-D-erythritol 2,4-cyclodiphosphate synthase: ispF (NLX84_03775).
Step 6: 2-C-Methyl-D-erythritol 2,4-cyclodiphosphate => 1-Hydroxy-2-methyl-2-butenyl 4-diphosphate. 2-C-Methyl-D-erythritol 2,4-cyclodiphosphate + 2 Reduced ferredoxin <=> 1-Hydroxy-2-methyl-2-butenyl 4-diphosphate + H2O + 2 Oxidized ferredoxin (R08689, EC 1.17.7.1). Catalysed by (E)-4-hydroxy-3-methylbut-2-enyl-diphosphate synthase: ispG (NLX84_18655). Alternatively: 1-Hydroxy-2-methyl-2-butenyl 4-diphosphate + H2O + Oxidized flavodoxin <=> 2-C-Methyl-D-erythritol 2,4-cyclodiphosphate + Reduced flavodoxin (R10859, EC 1.17.7.3). Catalysed by (E)-4-hydroxy-3-methylbut-2-enyl-diphosphate synthase: ispG.
Step 7: 1-Hydroxy-2-methyl-2-butenyl 4-diphosphate => Isopentenyl diphosphate. 1-Hydroxy-2-methyl-2-butenyl 4-diphosphate + 2 Reduced ferredoxin + 2 H+ <=> Isopentenyl diphosphate + 2 Oxidized ferredoxin + H2O (R05884, EC 1.17.7.4). Catalysed by 4-hydroxy-3-methylbut-2-en-1-yl diphosphate reductase: ispH (NLX84_03205).
Step 8: Isopentenyl diphosphate <=> Dimethylallyl diphosphate (R01123, EC 5.3.3.2). Catalysed by isopentenyl-diphosphate Delta-isomerase: idi (NLX84_02645).

## C10-C20 isoprenoid biosynthesis, bacteria (module M00364, complete in this genome)
Step 1: Dimethylallyl diphosphate + Isopentenyl diphosphate => Geranyl diphosphate. Dimethylallyl diphosphate + Isopentenyl diphosphate <=> Diphosphate + Geranyl diphosphate (R01658, EC 2.5.1.1). Catalysed by farnesyl diphosphate synthase: ispA (NLX84_05005).
Step 2: Geranyl diphosphate + Isopentenyl diphosphate => trans,trans-Farnesyl diphosphate. Geranyl diphosphate + Isopentenyl diphosphate <=> Diphosphate + trans,trans-Farnesyl diphosphate (R02003, EC 2.5.1.10). Catalysed by farnesyl diphosphate synthase: ispA.
Step 3: trans,trans-Farnesyl diphosphate + Isopentenyl diphosphate => Geranylgeranyl diphosphate. Reaction R02061. No gene is listed for this step.

## Further reactions
- Acetyl-CoA <=> Acetoacetyl-CoA. 2 Acetyl-CoA <=> CoA + Acetoacetyl-CoA (R00238, EC 2.3.1.9). Catalysed by acetyl-CoA C-acetyltransferase: NLX84_02580.
- trans-Anhydromevalonate 5-phosphate => Isopentenyl phosphate. trans-Anhydromevalonate 5-phosphate <=> Isopentenyl phosphate + CO2 (R12895, EC 4.1.1.126). Catalysed by flavin prenyltransferase: NLX84_02630.
- 1-Hydroxy-2-methyl-2-butenyl 4-diphosphate => Dimethylallyl diphosphate. Dimethylallyl diphosphate + 2 Oxidized ferredoxin + H2O <=> 1-Hydroxy-2-methyl-2-butenyl 4-diphosphate + 2 Reduced ferredoxin + 2 H+ (R08210, EC 1.17.7.4). Catalysed by 4-hydroxy-3-methylbut-2-en-1-yl diphosphate reductase: ispH.
- trans,trans-Farnesyl diphosphate => di-trans,poly-cis-Undecaprenyl diphosphate. trans,trans-Farnesyl diphosphate + 8 Isopentenyl diphosphate <=> di-trans,poly-cis-Undecaprenyl diphosphate + 8 Diphosphate (R06447, EC 2.5.1.31). Catalysed by undecaprenyl diphosphate synthase: ispU (NLX84_19655).
- trans,trans-Farnesyl diphosphate => all-trans-Octaprenyl diphosphate. trans,trans-Farnesyl diphosphate + 5 Isopentenyl diphosphate <=> all-trans-Octaprenyl diphosphate + 5 Diphosphate (R09248, EC 2.5.1.90). Catalysed by octaprenyl-diphosphate synthase: ispB (NLX84_01870).

## Modules complete in this genome
- C10-C20 isoprenoid biosynthesis, bacteria (M00364)
- C5 isoprenoid biosynthesis, non-mevalonate pathway (M00096)
